A KEGG organism pathway
Organism: Brevundimonas naejangsanensis (Prokaryotes > Bacteria > Alphaproteobacteria > Brevundimonas)
Genes are placed on KEGG's reference pathway by orthology. The organism may not use every step.

[Reaction sequence 1]
1) Phosphoenolpyruvate + CO2 => Oxaloacetate. Orthophosphate + Oxaloacetate <=> H2O + Phosphoenolpyruvate + CO2 (R00345, EC 4.1.1.31). Catalysed by phosphoenolpyruvate carboxylase: DA69_12760.
2) Oxaloacetate => (S)-Malate. (S)-Malate + NAD+ <=> Oxaloacetate + NADH + H+ (R00342, EC 1.1.1.37). Catalysed by malate dehydrogenase: DA69_11885.

[Reaction sequence 2]
1) (S)-Malate <=> Pyruvate + CO2. (S)-Malate + NADP+ <=> Pyruvate + CO2 + NADPH + H+ (R00216, EC 1.1.1.40). Catalysed by malate dehydrogenase (oxaloacetate-decarboxylating)(NADP+): DA69_11980.
2) Pyruvate => Phosphoenolpyruvate. ATP + Pyruvate + Orthophosphate <=> AMP + Phosphoenolpyruvate + Diphosphate (R00206, EC 2.7.9.1). Catalysed by pyruvate, orthophosphate dikinase: DA69_02300.

[Reaction sequence 3 (genes listed for only part of it)]
1) CO2 + D-Ribulose 1,5-bisphosphate => 3-Phospho-D-glycerate. Reaction R00024. No gene is listed for this step.
2) 3-Phospho-D-glycerate => 3-Phospho-D-glyceroyl phosphate. ATP + 3-Phospho-D-glycerate <=> ADP + 3-Phospho-D-glyceroyl phosphate (R01512, EC 2.7.2.3). Catalysed by phosphoglycerate kinase: pgk (DA69_01115).
3) 3-Phospho-D-glyceroyl phosphate => D-Glyceraldehyde 3-phosphate. D-Glyceraldehyde 3-phosphate + Orthophosphate + NAD+ <=> 3-Phospho-D-glyceroyl phosphate + NADH + H+ (R01061, EC 1.2.1.12). Catalysed by glyceraldehyde 3-phosphate dehydrogenase (phosphorylating): DA69_01125.
4) D-Glyceraldehyde 3-phosphate <=> Glycerone phosphate (R01015, EC 5.3.1.1). Catalysed by triosephosphate isomerase (TIM): DA69_04005.
5) D-Glyceraldehyde 3-phosphate + Glycerone phosphate => D-Fructose 1,6-bisphosphate. D-Fructose 1,6-bisphosphate <=> Glycerone phosphate + D-Glyceraldehyde 3-phosphate (R01068, EC 4.1.2.13). Catalysed by fructose-bisphosphate aldolase, class II: DA69_01105.
6) D-Fructose 1,6-bisphosphate => D-Fructose 6-phosphate. D-Fructose 1,6-bisphosphate + H2O <=> D-Fructose 6-phosphate + Orthophosphate (R00762, EC 3.1.3.11). Catalysed by fructose-1,6-bisphosphatase I: DA69_08905.
7) D-Fructose 6-phosphate + D-Glyceraldehyde 3-phosphate <=> D-Erythrose 4-phosphate + D-Xylulose 5-phosphate (R01067, EC 2.2.1.1). Catalysed by transketolase: DA69_01145.
8) D-Erythrose 4-phosphate + Glycerone phosphate => Sedoheptulose 1,7-bisphosphate. Sedoheptulose 1,7-bisphosphate <=> Glycerone phosphate + D-Erythrose 4-phosphate (R01829, EC 4.1.2.13). Catalysed by fructose-bisphosphate aldolase, class II: DA69_01105.
9) From the product of step 7: D-Erythrose 4-phosphate + D-Fructose 6-phosphate => Sedoheptulose 7-phosphate + D-Glyceraldehyde 3-phosphate. Sedoheptulose 7-phosphate + D-Glyceraldehyde 3-phosphate <=> D-Erythrose 4-phosphate + D-Fructose 6-phosphate (R08575, EC 2.2.1.2). Catalysed by transaldolase: DA69_11085.
10) From the product of step 8: Sedoheptulose 1,7-bisphosphate => Sedoheptulose 7-phosphate. Reaction R01845. No gene is listed for this step.
11) Sedoheptulose 7-phosphate + D-Glyceraldehyde 3-phosphate <=> D-Ribose 5-phosphate + D-Xylulose 5-phosphate (R01641, EC 2.2.1.1). Catalysed by transketolase: DA69_01145.
12) D-Ribose 5-phosphate <=> D-Ribulose 5-phosphate (R01056, EC 5.3.1.6). Catalysed by ribose 5-phosphate isomerase A: DA69_05440.
13) From the product of step 11: D-Xylulose 5-phosphate => D-Ribulose 5-phosphate. D-Ribulose 5-phosphate <=> D-Xylulose 5-phosphate (R01529, EC 5.1.3.1). Catalysed by ribulose-phosphate 3-epimerase: DA69_12895.
14) D-Ribulose 5-phosphate => D-Ribulose 1,5-bisphosphate. Reaction R01523. No gene is listed for this step.

This pathway is Carbon fixation in photosynthetic organisms - Brevundimonas naejangsanensis.
KEGG pathway bne00710
Class: Metabolism > Energy metabolism

[Modules complete in this genome]
* CAM (Crassulacean acid metabolism), dark (M00168)
* CAM (Crassulacean acid metabolism), light (M00169)
